Lysine biosynthesis in Adhaeretor mobilis HG15A2

Genome GCF_007741515.1 (Planctomycetota); 9 of 12 orthologous groups present.

- MetL1, Aspartate kinase (COG0527; EC 2.7.2.4): HG15A2_RS05105 (WP_145058473.1, 593 aa)
- Asd, Aspartate-semialdehyde dehydrogenase (COG0136; EC 1.2.1.11): HG15A2_RS18465 (WP_145062134.1, 337 aa)
- DapA, 4-hydroxy-tetrahydrodipicolinate synthase (COG0329; EC 4.3.3.7): HG15A2_RS00795 (WP_246117845.1, 369 aa), HG15A2_RS09995 (WP_145060066.1, 341 aa), HG15A2_RS10080 (WP_145060088.1, 321 aa), HG15A2_RS10250 (WP_145060137.1, 341 aa), HG15A2_RS11295 (WP_218932509.1, 340 aa), HG15A2_RS11395 (WP_218932514.1, 354 aa), HG15A2_RS11650 (WP_145060417.1, 295 aa), HG15A2_RS12435 (WP_145060543.1, 300 aa)
- DapB, 4-hydroxy-tetrahydrodipicolinate reductase (COG0289; EC 1.17.1.8): HG15A2_RS15090 (WP_145061017.1, 264 aa)
- AbgB, N-acetyldiaminopimelate deacetylase (COG1473; EC 3.5.1.47): HG15A2_RS05515 (WP_145058618.1, 439 aa), HG15A2_RS07655 (WP_145059392.1, 406 aa)
- DapF, Diaminopimelate epimerase (COG0253; EC 5.1.1.7): HG15A2_RS07280 (WP_145059257.1, 295 aa)
- LysA, Diaminopimelate decarboxylase (COG0019; EC 4.1.1.20): HG15A2_RS13195 (WP_246117726.1, 503 aa), HG15A2_RS17190 (WP_145061694.1, 429 aa)
- LysX, LysW-2-aminoadipate ligase (COG0189; EC 6.3.2.43): HG15A2_RS04620 (WP_145058300.1, 290 aa), HG15A2_RS17200 (WP_145061698.1, 321 aa), HG15A2_RS20605 (WP_145062880.1, 300 aa)
- Saccharopine reductase, EC 1.5.1.10 (COG1748): HG15A2_RS05160 (WP_145058490.1, 391 aa)
Not found in this genome: DapD (COG2171), ARO8 (COG1167), Lys2b (COG3320)
